# Cellular respiration > oxidative phosphorylation > cytochrome c oxidase complex > accessory assembly components > component COX16

Organism: Setaria italica
Source: MapMan bin assignment (PLAZA 5.0)

Genes assigned to this bin (2):
- Seita.9G442600
- Seita.4G055700

Identifier: 2.4.5.2.4
Parent bin: Cellular respiration > oxidative phosphorylation > cytochrome c oxidase complex > accessory assembly components
